FAD biosynthesis in Acidithiobacillus caldus ATCC 51756

Class: Cofactor biosynthesis. Proteins placed by automatic annotation (unreviewed entries).

Sub-pathway: FAD from FMN
Step 1 of 1: FAD synthase (EC 2.7.7.2); riboflavin kinase (EC 2.7.1.26). Genes: Acaty_c1484 (A0A059ZUS7)
  FMN + ATP + H(+) = FAD + diphosphate [RHEA:17237]
  riboflavin + ATP = FMN + ADP + H(+) [RHEA:14357]
